# Protein modification > phosphorylation > atypical protein kinase (RIO)

Organism: Pisum sativum
Source: MapMan bin assignment (PLAZA 5.0)

Genes assigned to this bin (2):
- Psat3g110800
- Psat7g090480

Identifier: 18.4.21
Parent bin: Protein modification > phosphorylation
